Rcor3
Organism: Mus musculus (translated from human by orthology)
Evidence: text mining, prediction, high-throughput screens or automatic expansion of pathway diagrams; not curated as such by hand
Identifier: A0A0A6YX54

Text-mined or predicted regulation:
Transcription factors without a cited paper, each regulates transcription of Rcor3: Arid2 [ARACNe-GTEx, ReMap, DoRothEA confidence C]; Arid3a, Cebpd, Esr2, Hes1, Snapc4, Thap1, Znf740 [ReMap, DoRothEA confidence D]; Cebpa, Ctcf, E2f4, Egr1, Esr1, Ets1, Hnf4a, Mitf, Tfap2c [PAZAR, DoRothEA confidence D]